augustus_masked-scaffold01278-abinit-gene-0.0 targets (part 4 of 13)
Castanea mollissima, PlantRegMap

Genes with the motif in their promoter, continued:
snap_masked-scaffold25516-abinit-gene-0.0 g65701 maker-scaffold09656-augustus-gene-0.14 g68604 augustus_masked-scaffold08459-abinit-gene-0.4 g69762 g74245 g43323 maker-scaffold01678-augustus-gene-0.30 g54157 g25634 g17987 g11761 g20794 g45014 maker-scaffold15870-augustus-gene-0.6 augustus_masked-scaffold20199-abinit-gene-0.0 maker-scaffold00900-augustus-gene-0.39 maker-scaffold13870-augustus-gene-0.6 maker-scaffold01329-augustus-gene-0.22 maker-scaffold26739-snap-gene-0.4 g28587 snap_masked-scaffold05390-abinit-gene-0.5 maker-scaffold06940-snap-gene-0.8 g16331
g3120 g1870 augustus_masked-scaffold00656-abinit-gene-0.13 g40947 g5645 g62255 g31623 snap_masked-scaffold03450-abinit-gene-0.11 g36341 snap_masked-scaffold00568-abinit-gene-1.8 g58433 g52624 maker-scaffold06043-augustus-gene-0.13 maker-scaffold01578-snap-gene-0.27 g38899 g30256 augustus_masked-scaffold25107-abinit-gene-0.0 g42544 maker-scaffold00050-snap-gene-1.60 augustus_masked-scaffold00673-abinit-gene-0.10 augustus_masked-scaffold09382-abinit-gene-0.0 g52780 augustus_masked-scaffold02910-abinit-gene-0.0 g2050 g1742
g31345 maker-scaffold00880-augustus-gene-0.39 maker-scaffold00931-augustus-gene-0.38 g4073 g2019 g74420 g54957 g16547 g60911 maker-scaffold00334-snap-gene-1.24 g29207 augustus_masked-scaffold22845-abinit-gene-0.0 augustus_masked-scaffold13077-abinit-gene-0.1 maker-scaffold05773-snap-gene-0.12 g30274 g36705 augustus_masked-scaffold00529-abinit-gene-0.7 g62506 augustus_masked-scaffold00095-abinit-gene-1.3 augustus_masked-scaffold04316-abinit-gene-0.2 augustus_masked-scaffold09920-abinit-gene-0.2 maker-scaffold00307-snap-gene-0.44 maker-scaffold03410-snap-gene-0.23 augustus_masked-scaffold00927-abinit-gene-0.5 g44698
maker-scaffold08678-snap-gene-0.12 maker-scaffold01427-snap-gene-0.30 g38445 maker-scaffold13915-snap-gene-0.4 g20446 g44367 maker-scaffold00694-augustus-gene-0.56 g53223 g73246 g58685 g51860 g41735 maker-scaffold13262-snap-gene-0.10 g8041 g60717 augustus_masked-scaffold04434-abinit-gene-0.7 g46161 augustus_masked-scaffold02550-abinit-gene-0.7 augustus_masked-scaffold02242-abinit-gene-0.4 g72378 g12014 g32104 maker-scaffold18508-snap-gene-0.3 maker-scaffold00995-augustus-gene-0.36 g70300
g30153 g52836 g35083 maker-scaffold06483-augustus-gene-0.11 g38056 augustus_masked-scaffold25823-abinit-gene-0.0 g76954 g45914 g48583 g58944 g78147 g11926 snap_masked-scaffold03827-abinit-gene-0.8 augustus_masked-scaffold12357-abinit-gene-0.0 maker-scaffold06525-augustus-gene-0.15 maker-scaffold13236-augustus-gene-0.4 maker-scaffold00301-snap-gene-0.45 g10266 g47058 g37983 g42211 g28187 g30861 g12059 g10312
maker-scaffold04317-snap-gene-0.17 maker-scaffold10447-augustus-gene-0.11 g61826 maker-scaffold02907-augustus-gene-0.28 maker-scaffold00811-augustus-gene-0.40 augustus_masked-scaffold05172-abinit-gene-0.3 g13570 g7652 g69333 g7977 maker-scaffold13876-snap-gene-0.4 snap_masked-scaffold37502-abinit-gene-0.2 maker-scaffold11043-snap-gene-0.6 g50064 maker-scaffold26505-snap-gene-0.3 g31777 g27408 maker-scaffold08542-augustus-gene-0.12 maker-scaffold09716-snap-gene-0.6 g46649 maker-scaffold00935-snap-gene-0.30 maker-scaffold06697-snap-gene-0.11 maker-scaffold39312-snap-gene-0.2 g41884 augustus_masked-scaffold04084-abinit-gene-0.5
g18307 maker-scaffold07336-augustus-gene-0.8 g38124 g24480 maker-scaffold01240-augustus-gene-0.23 g16649 g38183 snap_masked-scaffold07697-abinit-gene-0.4 g4427 g39997 g3916 augustus_masked-scaffold04983-abinit-gene-0.2 g1974 maker-scaffold07790-snap-gene-0.14 g75964 maker-scaffold09095-snap-gene-0.10 maker-scaffold01144-snap-gene-0.37 g43866 g24279 g15356 g30027 g11470 augustus_masked-scaffold32775-abinit-gene-0.0 g25070 g18916
maker-scaffold06948-snap-gene-0.18 g68729 maker-scaffold05288-snap-gene-0.27 g20997 g28365 maker-scaffold17814-augustus-gene-0.1 maker-scaffold01782-snap-gene-0.29 g12270 g11614 maker-scaffold01298-snap-gene-0.32 g40220 maker-scaffold01791-snap-gene-0.36 g24945 maker-scaffold15581-snap-gene-0.4 maker-scaffold02488-snap-gene-0.35 maker-scaffold02099-augustus-gene-0.29 g10606 g49860 g57912 g5375 g26085 maker-scaffold01793-augustus-gene-0.18 maker-scaffold10852-snap-gene-0.15 maker-scaffold00191-augustus-gene-1.26 g321
g71242 g15898 g61205 g1126 g7488 g41443 g30537 g9087 g11389 maker-scaffold02392-snap-gene-0.27 g36853 maker-scaffold00084-snap-gene-1.43 g44689 g41631 g46283 g24474 g21335 g3218 maker-scaffold06494-snap-gene-0.10 g26754 g18441 maker-scaffold17376-snap-gene-0.3 augustus_masked-scaffold00485-abinit-gene-0.9 maker-scaffold01513-augustus-gene-0.30 g52186
augustus_masked-scaffold37822-abinit-gene-0.0 g42254 g40299 g50782 maker-scaffold00391-augustus-gene-1.22 g58100 g64343 g66783 g50793 g72175 g54467 g21444 g28774 g38348 maker-scaffold11028-augustus-gene-0.5 maker-scaffold14716-augustus-gene-0.5 g6929 g31146 augustus_masked-scaffold03012-abinit-gene-0.4 snap_masked-scaffold19378-abinit-gene-0.2 g23536 maker-scaffold08176-augustus-gene-0.5 maker-scaffold09060-augustus-gene-0.12 g10565 g56250
g67953 maker-scaffold13150-augustus-gene-0.3 g19236 maker-scaffold06966-snap-gene-0.7 maker-scaffold00478-augustus-gene-0.35 maker-scaffold07611-augustus-gene-0.10 g3614 g49144 maker-scaffold12382-augustus-gene-0.4 g31825 g40042 maker-scaffold01175-augustus-gene-0.32 g42962 g35951 g42148 g9263 g33842 g33027 augustus_masked-scaffold01447-abinit-gene-0.9 augustus_masked-scaffold00588-abinit-gene-0.4 g1947 g50989 maker-scaffold00945-snap-gene-0.43 maker-scaffold20877-augustus-gene-0.7 maker-scaffold03561-augustus-gene-0.17
g41707 g45656 maker-scaffold00602-snap-gene-0.60 augustus_masked-scaffold08578-abinit-gene-0.2 g16919 g67939 maker-scaffold00269-snap-gene-0.33 maker-scaffold08073-snap-gene-0.17 g13861 g30990 g35421 g1759 g70719 g6200 g26709 g56578 g69727 g74435 g7646 g56480 augustus_masked-scaffold08414-abinit-gene-0.5 maker-scaffold03055-augustus-gene-0.23 snap_masked-scaffold07301-abinit-gene-0.7 g732 maker-scaffold05330-snap-gene-0.15
g30110 g9657 g14027 g15734 maker-scaffold02698-augustus-gene-0.21 maker-scaffold05349-snap-gene-0.30 g22497 g38838 g40302 augustus_masked-scaffold16667-abinit-gene-0.0 maker-scaffold04977-snap-gene-0.16 g47368 g24260 augustus_masked-scaffold03904-abinit-gene-0.4 g69483 g38784 augustus_masked-scaffold14886-abinit-gene-0.1 g2294 snap_masked-scaffold00132-abinit-gene-0.16 g35044 g27598 maker-scaffold05179-augustus-gene-0.16 g39872 g18519 augustus_masked-scaffold15675-abinit-gene-0.1
g61079 g39940 g10637 maker-scaffold02638-snap-gene-0.38 g21682 g2160 g21923 maker-scaffold00097-augustus-gene-1.22 g32109 g62471 g2193 g15430 g53767 maker-scaffold05475-augustus-gene-0.16 g36293 g13224 g933 augustus_masked-scaffold03697-abinit-gene-0.6 maker-scaffold03014-augustus-gene-0.21 g6662 g4729 g40578 g54730 maker-scaffold06400-augustus-gene-0.17 snap_masked-scaffold00820-abinit-gene-0.17
maker-scaffold05711-snap-gene-0.19 g33079 g21230 g18225 g55922 g74495 g6056 g12297 g46424 maker-scaffold08189-snap-gene-0.10 maker-scaffold22128-snap-gene-0.3 maker-scaffold02744-snap-gene-0.25 maker-scaffold10619-snap-gene-0.11 g45611 maker-scaffold03524-augustus-gene-0.25 g36491 g47647 g18897 g38064 maker-scaffold06713-snap-gene-0.14 augustus_masked-scaffold01415-abinit-gene-0.6 augustus_masked-scaffold04490-abinit-gene-0.0 g52922 g16871 g61242
g2363 g49213 maker-scaffold04388-snap-gene-0.19 g71011 g7113 g62934 g63867 g32610 snap_masked-scaffold12298-abinit-gene-0.3 maker-scaffold00121-snap-gene-0.27 maker-scaffold06895-snap-gene-0.18 maker-scaffold00483-snap-gene-0.33 g9107 g19264 maker-scaffold05013-augustus-gene-0.7 maker-scaffold00572-augustus-gene-0.32 g8716 g69410 maker-scaffold01562-augustus-gene-0.32 augustus_masked-scaffold02151-abinit-gene-0.3 g59408 g51378 g69477 g5585 augustus_masked-scaffold00824-abinit-gene-0.6
g8999 maker-scaffold04666-snap-gene-0.8 g26797 g13665 maker-scaffold08209-augustus-gene-0.9 g8317 g37608 g18872 g15364 g7148 g35012 g77525 g16008 augustus_masked-scaffold00041-abinit-gene-0.8 g4846 g14037 g73834 maker-scaffold00295-snap-gene-0.40 g11533 g16071 g50566 augustus_masked-scaffold11336-abinit-gene-0.0 g30527 augustus_masked-scaffold03497-abinit-gene-0.1 augustus_masked-scaffold21752-abinit-gene-0.0
g62214 snap_masked-scaffold04365-abinit-gene-0.9 augustus_masked-scaffold31025-abinit-gene-0.0 maker-scaffold03098-augustus-gene-0.21 g30532 g13639 g45381 g4546 g23454 g4945 g59480 g6177 g76578 snap_masked-scaffold05134-abinit-gene-0.12 g57116 maker-scaffold01814-snap-gene-0.32 maker-scaffold11263-augustus-gene-0.3 g67231 augustus_masked-scaffold05428-abinit-gene-0.2 g53289 augustus_masked-scaffold04236-abinit-gene-0.0 snap_masked-scaffold00092-abinit-gene-0.28 g49338 g26918 g3075
g50645 snap_masked-scaffold03568-abinit-gene-0.10 maker-scaffold00933-augustus-gene-0.38 g26999 g61026 g54091 maker-scaffold00057-augustus-gene-1.50 maker-scaffold06178-snap-gene-0.14 maker-scaffold03478-augustus-gene-0.16 maker-scaffold00523-augustus-gene-0.25 g38029 maker-scaffold18254-snap-gene-0.3 snap_masked-scaffold02060-abinit-gene-0.13 g36622 g5171 g51292 g49898 g16994 g55587 g10904 g23930 g28054 g32572 g1464 g60669
g26564 augustus_masked-scaffold06383-abinit-gene-0.0 g21721 snap_masked-scaffold09803-abinit-gene-0.10 maker-scaffold14467-augustus-gene-0.5 maker-scaffold00873-snap-gene-0.36 maker-scaffold01188-augustus-gene-0.31 maker-scaffold09570-augustus-gene-0.7 augustus_masked-scaffold07481-abinit-gene-0.2 g56205 g39836 g38894 g32884 g55609 g35 augustus_masked-scaffold00238-abinit-gene-1.6 g7725 g59047 g24890 g70655 g20882 g62113 g71357 maker-scaffold14360-snap-gene-0.12 g5886
g15284 g54480 g17956 augustus_masked-scaffold14359-abinit-gene-0.2 maker-scaffold02523-snap-gene-0.12 g37599 maker-scaffold05838-augustus-gene-0.2 maker-scaffold00530-snap-gene-1.13 g5710 g10395 g23033 g1805 g41004 g39195 g2201 maker-scaffold15687-snap-gene-0.7 g9389 maker-scaffold01894-snap-gene-0.20 augustus_masked-scaffold25419-abinit-gene-0.0 g8079 g47455 maker-scaffold01330-snap-gene-0.36 g74829 maker-scaffold08816-augustus-gene-0.11 g56503
g15303 maker-scaffold13632-augustus-gene-0.2 g56697 g16419 maker-scaffold00462-augustus-gene-1.14 g43334 g17883 g36732 augustus_masked-scaffold03007-abinit-gene-0.8 g7493 g36868 snap_masked-scaffold07854-abinit-gene-0.19 maker-scaffold05713-augustus-gene-0.13 g17840 g12543 g14274 g36837 maker-scaffold01590-augustus-gene-0.40 maker-scaffold01425-snap-gene-0.55 g70731 g10102 g66638 snap_masked-scaffold06946-abinit-gene-0.2 g53668 maker-scaffold00109-augustus-gene-1.25
g21448 maker-scaffold01375-snap-gene-0.42 g44030 g19175 maker-scaffold00770-augustus-gene-0.42 g35337 g25163 snap_masked-scaffold05157-abinit-gene-0.17 maker-scaffold04929-augustus-gene-0.17 g30641 g54663 maker-scaffold00770-augustus-gene-0.38 g70298 g45515 augustus_masked-scaffold07127-abinit-gene-0.2 maker-scaffold06469-augustus-gene-0.10 g2632 g26592 g44843 g29831 maker-scaffold00096-augustus-gene-1.43 augustus_masked-scaffold07951-abinit-gene-0.4 maker-scaffold05160-snap-gene-0.13 maker-scaffold01346-augustus-gene-0.28 snap_masked-scaffold08387-abinit-gene-0.6
snap_masked-scaffold07677-abinit-gene-0.5 augustus_masked-scaffold00191-abinit-gene-1.0 g2644 g55376 g72666 g23208 augustus_masked-scaffold15371-abinit-gene-0.0 g42521 g70438 g67317 g8931 g61194 g56310 g55389 g5624 snap_masked-scaffold01791-abinit-gene-0.19 g25380 g46917 g48068 g58814 g17863 g45453 g5132 augustus_masked-scaffold05852-abinit-gene-0.0 maker-scaffold07402-augustus-gene-0.15
g51191 maker-scaffold18614-snap-gene-0.4 augustus_masked-scaffold01722-abinit-gene-0.1 maker-scaffold03039-snap-gene-0.31 g26657 snap_masked-scaffold01056-abinit-gene-0.13 maker-scaffold13388-augustus-gene-0.3 maker-scaffold25291-snap-gene-0.2 g55422 g49414 g75278 g54011 g71802 g69862 g59687 maker-scaffold10103-augustus-gene-0.9 augustus_masked-scaffold09315-abinit-gene-0.1 maker-scaffold02433-augustus-gene-0.7 g57401 maker-scaffold00045-snap-gene-1.62 g18873 g65598 g3696 g13990 maker-scaffold03292-augustus-gene-0.14
maker-scaffold00220-augustus-gene-1.27 maker-scaffold11450-snap-gene-0.6 maker-scaffold04072-augustus-gene-0.14 maker-scaffold01844-augustus-gene-0.13 g43817 g35310 g65886 maker-scaffold03162-augustus-gene-0.22 g42788 maker-scaffold11746-augustus-gene-0.6 g21022 maker-scaffold04298-snap-gene-0.20 maker-scaffold03518-snap-gene-0.22 maker-scaffold19856-snap-gene-0.3 g46553 maker-scaffold02239-augustus-gene-0.27 g43362 g46861 g20684 g24917 maker-scaffold03887-augustus-gene-0.19 g19595 augustus_masked-scaffold02260-abinit-gene-0.6 maker-scaffold02868-snap-gene-0.20 g51175
snap_masked-scaffold06137-abinit-gene-0.5 g5892 g932 maker-scaffold03400-augustus-gene-0.10 g9551 g43289 g7107 g52403 g49526 maker-scaffold07881-augustus-gene-0.11 g41714 g51058 g42740 g56714 g30191 maker-scaffold00506-augustus-gene-0.25 g25705 maker-scaffold03211-augustus-gene-0.26 g55243 g61583 g24881 maker-scaffold06835-augustus-gene-0.15 g68002 maker-scaffold04014-snap-gene-0.22 g65873
snap_masked-scaffold09599-abinit-gene-0.9 augustus_masked-scaffold09184-abinit-gene-0.3 augustus_masked-scaffold00339-abinit-gene-0.3 augustus_masked-scaffold03056-abinit-gene-0.2 g4114 g30011 g59908 g39271 g33508 snap_masked-scaffold13840-abinit-gene-0.5 maker-scaffold15093-snap-gene-0.6 maker-scaffold02524-augustus-gene-0.21 augustus_masked-scaffold11397-abinit-gene-0.0 augustus_masked-scaffold07441-abinit-gene-0.2 g18845 g69694 g58046 g49866 g15176 maker-scaffold04929-augustus-gene-0.16 g64397 g44919 maker-scaffold02033-snap-gene-0.28 augustus_masked-scaffold01033-abinit-gene-0.4 maker-scaffold00773-snap-gene-0.34
g62182 g52256 g3841 g55114 snap_masked-scaffold15396-abinit-gene-0.3 g25893 maker-scaffold03425-snap-gene-0.21 g36576 maker-scaffold04575-augustus-gene-0.13 g3384 g41509 augustus_masked-scaffold07197-abinit-gene-0.1 g56386 augustus_masked-scaffold13783-abinit-gene-0.0 g43813 augustus_masked-scaffold00184-abinit-gene-0.1 g17645 maker-scaffold10214-augustus-gene-0.5 g48209 g41777 g16540 maker-scaffold06893-snap-gene-0.17 g14625 g27655 g49481
maker-scaffold18753-snap-gene-0.7 g6621 maker-scaffold05284-snap-gene-0.20 g64715 g62920 maker-scaffold06796-snap-gene-0.15 g67971 maker-scaffold08037-augustus-gene-0.8 augustus_masked-scaffold00412-abinit-gene-1.2 g71749 maker-scaffold03741-augustus-gene-0.10 augustus_masked-scaffold01839-abinit-gene-0.4 g58684 maker-scaffold07748-snap-gene-0.15 g32751 g46170 g11605 maker-scaffold00169-augustus-gene-0.45 augustus_masked-scaffold08444-abinit-gene-0.2 g2856 g63258 g55636 snap_masked-scaffold06534-abinit-gene-0.25 g38941 maker-scaffold02077-snap-gene-0.43
maker-scaffold33738-snap-gene-0.3 g70649 maker-scaffold04070-augustus-gene-0.9 g53004 g68682 g33188 maker-scaffold06789-augustus-gene-0.15 g77135 snap_masked-scaffold02701-abinit-gene-0.21 g4426 maker-scaffold02093-augustus-gene-0.36 maker-scaffold07779-snap-gene-0.17 g27746 g64062 g45100 g26208 maker-scaffold01147-snap-gene-0.31 maker-scaffold01825-augustus-gene-0.33 maker-scaffold03424-augustus-gene-0.26 augustus_masked-scaffold40276-abinit-gene-0.0 maker-scaffold12678-snap-gene-0.8 maker-scaffold00671-snap-gene-0.45 g78636 maker-scaffold19179-snap-gene-0.5 g65947
maker-scaffold13689-snap-gene-0.7 augustus_masked-scaffold07373-abinit-gene-0.0 maker-scaffold00935-snap-gene-0.31 g54085 augustus_masked-scaffold12963-abinit-gene-0.2 g2358 g74675 g19928 g47106 snap_masked-scaffold01951-abinit-gene-0.20 g26687 g16203 g35028 g79741 g4712 g9198 g28028 augustus_masked-scaffold15612-abinit-gene-0.0 g79086 maker-scaffold16038-snap-gene-0.3 g39088 g44152 maker-scaffold01252-augustus-gene-0.42 maker-scaffold04680-augustus-gene-0.20 g52119
g54991 maker-scaffold00255-snap-gene-0.44 g48562 maker-scaffold04398-snap-gene-0.22 augustus_masked-scaffold25777-abinit-gene-0.0 g68945 maker-scaffold04791-augustus-gene-0.15 maker-scaffold04379-snap-gene-0.30 snap_masked-scaffold05034-abinit-gene-0.12 maker-scaffold04231-augustus-gene-0.29 augustus_masked-scaffold01034-abinit-gene-0.1 g57496 augustus_masked-scaffold03365-abinit-gene-0.8 g12327 g55351 g54925 g9418 g30618 g62677 g26478 g2443 g56893 maker-scaffold02685-augustus-gene-0.24 g61765 maker-scaffold22984-snap-gene-0.3
g37817 g13330 maker-scaffold07939-snap-gene-0.15 g45615 maker-scaffold13063-augustus-gene-0.8 augustus_masked-scaffold00694-abinit-gene-0.9 maker-scaffold07825-snap-gene-0.10 maker-scaffold02033-snap-gene-0.30 maker-scaffold01530-augustus-gene-0.25 g5792 augustus_masked-scaffold05385-abinit-gene-0.4 maker-scaffold14016-augustus-gene-0.5 maker-scaffold04790-snap-gene-0.21 maker-scaffold00112-augustus-gene-1.41 maker-scaffold09475-snap-gene-0.9 augustus_masked-scaffold00535-abinit-gene-1.2 maker-scaffold11271-snap-gene-0.24 maker-scaffold01929-augustus-gene-0.27 g71513 g51092 g29226 snap_masked-scaffold03506-abinit-gene-0.15 maker-scaffold01221-snap-gene-0.29 g17107 g25528
augustus_masked-scaffold04656-abinit-gene-0.0 maker-scaffold01061-augustus-gene-0.30 g59900 g35789 g10593 maker-scaffold21703-snap-gene-0.4 snap_masked-scaffold00386-abinit-gene-0.14 maker-scaffold00348-augustus-gene-1.17 g53354 augustus_masked-scaffold00065-abinit-gene-0.9 g6955 g47349 g39983 maker-scaffold12819-augustus-gene-0.13 g40383 g24587 g1600 g23244 g45878 g74230 g36188 g74482 g68665 g19298 g23532
g29522 g50995 g36555 g23777 g76776 g35516 maker-scaffold00180-augustus-gene-1.13 g24046 g10805 maker-scaffold01011-snap-gene-0.46 g18056 g40140 g45356 g77689 g41333 g70827 g45391 snap_masked-scaffold05377-abinit-gene-0.9 g14938 g46575 maker-scaffold10073-snap-gene-0.11 g13041 g62753 maker-scaffold00002-snap-gene-0.44 g66257
g74999 g3255 g42243 g79823 augustus_masked-scaffold02337-abinit-gene-0.5 g63839 maker-scaffold05923-snap-gene-0.19 maker-scaffold03253-snap-gene-0.20 g21486 augustus_masked-scaffold05422-abinit-gene-0.0 g46703 g27523 g66993 g13927 g64044 g22351 g42965 g3349 g25316 g28735 g65764 maker-scaffold03176-augustus-gene-0.12 g59530 g71196 g9070
augustus_masked-scaffold03083-abinit-gene-0.13 g69297 g20265 g1094 g15717 g39656 augustus_masked-scaffold00065-abinit-gene-0.8 maker-scaffold09670-augustus-gene-0.7 maker-scaffold02319-snap-gene-0.32 maker-scaffold00276-snap-gene-1.9 maker-scaffold01727-augustus-gene-0.32 g70434 maker-scaffold01938-snap-gene-0.23 g62960 maker-scaffold05403-snap-gene-0.22 maker-scaffold02529-snap-gene-0.26 g22727 g15046 g56977 augustus_masked-scaffold11265-abinit-gene-0.3 maker-scaffold00905-snap-gene-0.49 maker-scaffold01210-snap-gene-0.42 g48972 g69587 g27494
maker-scaffold10200-snap-gene-0.5 g48709 maker-scaffold01408-snap-gene-0.30 snap_masked-scaffold03983-abinit-gene-0.15 g62285 maker-scaffold01937-augustus-gene-0.26 g42468 maker-scaffold01376-augustus-gene-0.40 augustus_masked-scaffold03146-abinit-gene-0.2 maker-scaffold07473-augustus-gene-0.11 g69148 augustus_masked-scaffold06348-abinit-gene-0.1 g34435 g10580 g9496 g50346 g64982 g32767 g71859 g68976 g22972 g65751 maker-scaffold13086-augustus-gene-0.7 g67436 maker-scaffold03333-augustus-gene-0.9
g25368 g8737 maker-scaffold00712-snap-gene-0.44 g71220 g71037 maker-scaffold04058-snap-gene-0.24 g19851 augustus_masked-scaffold06915-abinit-gene-0.0 g5178 maker-scaffold00183-augustus-gene-0.35 maker-scaffold02883-augustus-gene-0.24 g35832 g31538 g6490 maker-scaffold16142-augustus-gene-0.8 g48421 g14035 snap_masked-scaffold00877-abinit-gene-0.9 g20655 g40598 maker-scaffold13146-snap-gene-0.12 maker-scaffold13633-augustus-gene-0.2 g35055 g5625 g59183
g781 g6572 g18528 g3101 maker-scaffold02487-augustus-gene-0.19 maker-scaffold11274-augustus-gene-0.7 g5391 maker-scaffold00346-snap-gene-0.52 g66664 g57703 maker-scaffold01073-augustus-gene-0.27 g18454 g72179 g36475 snap_masked-scaffold04621-abinit-gene-0.13 g69647 maker-scaffold12436-augustus-gene-0.5 snap_masked-scaffold09410-abinit-gene-0.4 maker-scaffold12392-snap-gene-0.7 g16249 maker-scaffold22083-augustus-gene-0.4 maker-scaffold02074-snap-gene-0.29 g79735 g45463 g67179
g29924 g30122 g21201 g35029 g33685 g40766 augustus_masked-scaffold12153-abinit-gene-0.0 maker-scaffold37392-augustus-gene-0.2 g11333 g44651 g27488 g20398 g1382 maker-scaffold04869-augustus-gene-0.17 augustus_masked-scaffold16983-abinit-gene-0.3 g28623 g2984 g67465 maker-scaffold02326-snap-gene-0.23 augustus_masked-scaffold19728-abinit-gene-0.0 g48353 g55008 g62438 g15102 maker-scaffold01789-snap-gene-0.37
g27000 g58540 augustus_masked-scaffold05348-abinit-gene-0.0 maker-scaffold00028-augustus-gene-0.47 g45852 g31408 g13124 g61822 g49653 augustus_masked-scaffold04602-abinit-gene-0.6 g17935 g4371 g27393 g44318 g61453 maker-scaffold04960-augustus-gene-0.22 g24152 augustus_masked-scaffold02171-abinit-gene-0.0 g74585 g1566 g62355 augustus_masked-scaffold01862-abinit-gene-0.2 augustus_masked-scaffold36235-abinit-gene-0.0 augustus_masked-scaffold03493-abinit-gene-0.0 g38484
g8842 g51752 maker-scaffold02915-augustus-gene-0.26 g21434 maker-scaffold00590-snap-gene-0.40 augustus_masked-scaffold01500-abinit-gene-0.3 g14902 g58254 g7928 g3061 g35148 g55750 g20702 g19464 g35879 maker-scaffold03167-augustus-gene-0.16 augustus_masked-scaffold06428-abinit-gene-0.6 g39998 maker-scaffold04250-snap-gene-0.25 g70411 g48871 maker-scaffold01095-augustus-gene-0.36 maker-scaffold20307-snap-gene-0.4 g74668 g21876
g62044 g17656 g24855 g24000 g43164 maker-scaffold01222-augustus-gene-0.37 maker-scaffold08896-snap-gene-0.11 augustus_masked-scaffold12189-abinit-gene-0.0 augustus_masked-scaffold09416-abinit-gene-0.1 g55140 g51995 g4950 g44555 g43177 g54880 g7170 maker-scaffold02362-augustus-gene-0.26 snap_masked-scaffold01227-abinit-gene-0.23 g51451 g52833 g6804 maker-scaffold00494-augustus-gene-1.7 augustus_masked-scaffold02119-abinit-gene-0.5 maker-scaffold06224-snap-gene-0.17 g46826
g29071 g35509 maker-scaffold08356-augustus-gene-0.8 g22752 g21181 g41706 g60174 g49839 maker-scaffold01172-snap-gene-0.42 maker-scaffold03172-augustus-gene-0.20 g13991 maker-scaffold07806-snap-gene-0.12 maker-scaffold18963-snap-gene-0.5 maker-scaffold02020-augustus-gene-0.25 maker-scaffold20152-snap-gene-0.2 g24767 maker-scaffold02260-augustus-gene-0.23 maker-scaffold10020-augustus-gene-0.8 snap_masked-scaffold07412-abinit-gene-0.8 augustus_masked-scaffold29621-abinit-gene-0.0 augustus_masked-scaffold00841-abinit-gene-0.1 g11743 g44507 maker-scaffold00634-snap-gene-0.47 g64601
g76610 augustus_masked-scaffold18910-abinit-gene-0.1 g63923 g41552 g22291 g15418 g72828 g12579 g51980 maker-scaffold01405-snap-gene-0.33 maker-scaffold02440-snap-gene-0.21 augustus_masked-scaffold31575-abinit-gene-0.0 snap_masked-scaffold02645-abinit-gene-0.19 g49541 g51596 maker-scaffold03152-augustus-gene-0.19 g23128 snap_masked-scaffold05895-abinit-gene-0.6 maker-scaffold19960-augustus-gene-0.2 g60746 g28318 g20468 maker-scaffold04332-augustus-gene-0.14 g23890 augustus_masked-scaffold04406-abinit-gene-0.1
snap_masked-scaffold26412-abinit-gene-0.1 g15570 maker-scaffold03745-augustus-gene-0.27 g36159 maker-scaffold02841-augustus-gene-0.28 augustus_masked-scaffold02074-abinit-gene-0.7 maker-scaffold00788-augustus-gene-0.44 augustus_masked-scaffold11926-abinit-gene-0.0 g13203 g47978 maker-scaffold16332-snap-gene-0.4 maker-scaffold00107-augustus-gene-1.25 maker-scaffold25405-augustus-gene-0.3 g17825 augustus_masked-scaffold00018-abinit-gene-2.8 g18668 g6222 maker-scaffold01451-snap-gene-0.31 g18434 g42425 maker-scaffold04446-snap-gene-0.17 maker-scaffold04589-snap-gene-0.19 augustus_masked-scaffold12617-abinit-gene-0.1 maker-scaffold03246-augustus-gene-0.17 g33547
maker-scaffold09817-snap-gene-0.9 g45053 g15339 g66462 g64383 maker-scaffold01330-augustus-gene-0.27 g2610 g53170 g21684 maker-scaffold01174-augustus-gene-0.24 g41321 augustus_masked-scaffold17760-abinit-gene-0.0 g24518 g57544 g16099 g15168 maker-scaffold11115-snap-gene-0.8 maker-scaffold05897-snap-gene-0.14 g51528 maker-scaffold05569-augustus-gene-0.17 g42121 g14231 augustus_masked-scaffold00074-abinit-gene-1.9 g25629 maker-scaffold00394-augustus-gene-0.31
snap_masked-scaffold14770-abinit-gene-0.3 g13673 g46232 maker-scaffold05193-snap-gene-0.25 g22100 g48766 g14709 g63556 maker-scaffold01924-snap-gene-0.32 g49506 g3125 g41379 g48930 g51225 maker-scaffold02701-augustus-gene-0.23 maker-scaffold03465-snap-gene-0.17 g76737 maker-scaffold01871-snap-gene-0.46 g54824 g33989 g63378 maker-scaffold10712-augustus-gene-0.5 g58612 g59074 g55785
maker-scaffold08541-augustus-gene-0.9 g38923 g49564 maker-scaffold16469-snap-gene-0.3 g34276 g44587 g5407 g26847 g11284 maker-scaffold00934-augustus-gene-0.32 g22290 g54780 maker-scaffold06851-snap-gene-0.14 g68167 maker-scaffold04063-snap-gene-0.27 g12122 maker-scaffold08281-snap-gene-0.11 maker-scaffold09406-augustus-gene-0.8 maker-scaffold02238-augustus-gene-0.21 g7921 augustus_masked-scaffold06796-abinit-gene-0.2 g45148 augustus_masked-scaffold16871-abinit-gene-0.0 g7554 maker-scaffold01289-snap-gene-0.36
maker-scaffold10686-snap-gene-0.10 g59941 g38196 g61905 maker-scaffold01954-snap-gene-0.30 g60529 maker-scaffold04017-augustus-gene-0.20 g187 g36314 g790 g46441 g71955 g58707 g24407 g2023 maker-scaffold05695-snap-gene-0.5 maker-scaffold11374-augustus-gene-0.4 g76050 g2999 maker-scaffold07102-snap-gene-0.16 g56687 g5857 maker-scaffold07278-snap-gene-0.7 g20014 maker-scaffold08638-snap-gene-0.12
g49104 g66820 g59251 maker-scaffold16401-snap-gene-0.6 g39289 augustus_masked-scaffold12254-abinit-gene-0.0 g57827 g1667 g56019 g59681 maker-scaffold05588-augustus-gene-0.19 augustus_masked-scaffold02015-abinit-gene-0.4 g7188 g20742 g29580 g22970 maker-scaffold07398-augustus-gene-0.14 maker-scaffold09246-snap-gene-0.9 g11892 g54015 maker-scaffold02302-snap-gene-0.33 g16724 g18491 g9650 g44835
maker-scaffold01758-snap-gene-0.33 g61747 snap_masked-scaffold10372-abinit-gene-0.6 augustus_masked-scaffold20862-abinit-gene-0.0 snap_masked-scaffold19599-abinit-gene-0.1 augustus_masked-scaffold04754-abinit-gene-0.0 g12180 snap_masked-scaffold02177-abinit-gene-0.9 augustus_masked-scaffold13843-abinit-gene-0.2 g23873 maker-scaffold06195-snap-gene-0.8 g3200 g23423 g13465 maker-scaffold00257-snap-gene-0.45 g52697 maker-scaffold03982-augustus-gene-0.21 g18625 g28938 g31330 augustus_masked-scaffold01415-abinit-gene-0.5 g46082 g19073 g39545 maker-scaffold08258-snap-gene-0.19
g54333 g8857 g21624 g21107 g54138 maker-scaffold13555-augustus-gene-0.6 g16542 maker-scaffold12825-augustus-gene-0.9 g19099 g24911 g64390 snap_masked-scaffold03714-abinit-gene-0.20 augustus_masked-scaffold40472-abinit-gene-0.0 g49971 g45126 g15132 maker-scaffold03362-snap-gene-0.16 maker-scaffold00010-augustus-gene-1.35 maker-scaffold01479-augustus-gene-0.25 g29567 maker-scaffold00604-augustus-gene-0.39 maker-scaffold00124-snap-gene-1.30 g18031 g18930 maker-scaffold18409-augustus-gene-0.5
